Lysine biosynthesis - Rhodococcoides fascians D188
KEGG pathway rfa00300
Organism: Rhodococcoides fascians D188 (Prokaryotes > Bacteria > Actinomycetota > Rhodococcoides)
Derived from the reference map by orthology, which does not show that the pathway is active here.
Class: Metabolism > Amino acid metabolism

## Lysine biosynthesis, succinyl-DAP pathway, aspartate => lysine (module M00016, complete in this genome)
(1) L-Aspartate => 4-Phospho-L-aspartate. ATP + L-Aspartate <=> ADP + 4-Phospho-L-aspartate (R00480, EC 2.7.2.4). Catalysed by aspartate kinase: ask (A3L23_02362).
(2) 4-Phospho-L-aspartate => L-Aspartate 4-semialdehyde. L-Aspartate 4-semialdehyde + Orthophosphate + NADP+ <=> 4-Phospho-L-aspartate + NADPH + H+ (R02291, EC 1.2.1.11). Catalysed by aspartate-semialdehyde dehydrogenase: asd (A3L23_02363).
(3) L-Aspartate 4-semialdehyde => (2S,4S)-4-Hydroxy-2,3,4,5-tetrahydrodipicolinate. L-Aspartate 4-semialdehyde + Pyruvate <=> (2S,4S)-4-Hydroxy-2,3,4,5-tetrahydrodipicolinate + H2O (R10147, EC 4.3.3.7). Catalysed by 4-hydroxy-tetrahydrodipicolinate synthase: dapA_1 (A3L23_01185), dapA_2 (A3L23_04209), dapA_3 (A3L23_04548).
(4) (2S,4S)-4-Hydroxy-2,3,4,5-tetrahydrodipicolinate => 2,3,4,5-Tetrahydrodipicolinate. 2,3,4,5-Tetrahydrodipicolinate + NAD+ + H2O <=> (2S,4S)-4-Hydroxy-2,3,4,5-tetrahydrodipicolinate + NADH + H+ (R04198, EC 1.17.1.8). Catalysed by 4-hydroxy-tetrahydrodipicolinate reductase: dapB (A3L23_04559). Alternatively: 2,3,4,5-Tetrahydrodipicolinate + NADP+ + H2O <=> (2S,4S)-4-Hydroxy-2,3,4,5-tetrahydrodipicolinate + NADPH + H+ (R04199, EC 1.17.1.8). Catalysed by 4-hydroxy-tetrahydrodipicolinate reductase: dapB.
(5) 2,3,4,5-Tetrahydrodipicolinate => N-Succinyl-2-L-amino-6-oxoheptanedioate. Succinyl-CoA + 2,3,4,5-Tetrahydrodipicolinate + H2O <=> CoA + N-Succinyl-2-L-amino-6-oxoheptanedioate (R04365, EC 2.3.1.117). Catalysed by 2,3,4,5-tetrahydropyridine-2,6-dicarboxylate N-succinyltransferase: dapD (A3L23_03094).
(6) N-Succinyl-2-L-amino-6-oxoheptanedioate <=> N-Succinyl-LL-2,6-diaminoheptanedioate. N-Succinyl-LL-2,6-diaminoheptanedioate + 2-Oxoglutarate <=> N-Succinyl-2-L-amino-6-oxoheptanedioate + L-Glutamate (R04475, EC 2.6.1.17). Catalysed by acetylornithine/N-succinyldiaminopimelate aminotransferase: argD (A3L23_04074); N-succinyldiaminopimelate aminotransferase: dapC (A3L23_00736).
(7) N-Succinyl-LL-2,6-diaminoheptanedioate => LL-2,6-Diaminoheptanedioate. N-Succinyl-LL-2,6-diaminoheptanedioate + H2O <=> Succinate + LL-2,6-Diaminoheptanedioate (R02734, EC 3.5.1.18). Catalysed by succinyl-diaminopimelate desuccinylase: dapE_2 (A3L23_03097).
(8) LL-2,6-Diaminoheptanedioate <=> meso-2,6-Diaminoheptanedioate (R02735, EC 5.1.1.7). Catalysed by diaminopimelate epimerase: dapF (A3L23_04520).
(9) meso-2,6-Diaminoheptanedioate => L-Lysine. meso-2,6-Diaminoheptanedioate <=> L-Lysine + CO2 (R00451, EC 4.1.1.20). Catalysed by diaminopimelate decarboxylase: lysA (A3L23_03267).

## Further reactions
- 2-Oxoadipate <=> L-2-Aminoadipate. L-2-Aminoadipate + 2-Oxoglutarate <=> 2-Oxoadipate + L-Glutamate (R01939, EC 2.6.1.39). Catalysed by 2-aminoadipate transaminase: lysN_1 (A3L23_00105), lysN_4 (A3L23_03752).
- meso-2,6-Diaminoheptanedioate => UDP-N-acetylmuramoyl-L-alanyl-gamma-D-glutamyl-meso-2,6-diaminopimelate. ATP + UDP-N-acetylmuramoyl-L-alanyl-D-glutamate + meso-2,6-Diaminoheptanedioate <=> ADP + Orthophosphate + UDP-N-acetylmuramoyl-L-alanyl-gamma-D-glutamyl-meso-2,6-diaminopimelate (R02788, EC 6.3.2.13). Catalysed by UDP-N-acetylmuramoyl-L-alanyl-D-glutamate--2,6-diaminopimelate ligase: murE_1 (A3L23_00388), murE_2 (A3L23_03946).
- UDP-N-acetylmuramoyl-L-alanyl-gamma-D-glutamyl-meso-2,6-diaminopimelate => UDP-N-acetylmuramoyl-L-alanyl-D-glutamyl-6-carboxy-L-lysyl-D-alanyl-D-alanine. ATP + UDP-N-acetylmuramoyl-L-alanyl-gamma-D-glutamyl-meso-2,6-diaminopimelate + D-Alanyl-D-alanine <=> ADP + Orthophosphate + UDP-N-acetylmuramoyl-L-alanyl-D-glutamyl-6-carboxy-L-lysyl-D-alanyl-D-alanine (R04617, EC 6.3.2.10). Catalysed by UDP-N-acetylmuramoyl-tripeptide--D-alanyl-D-alanine ligase: murF (A3L23_03947).
- L-Homoserine <=> L-Aspartate 4-semialdehyde. L-Homoserine + NAD+ <=> L-Aspartate 4-semialdehyde + NADH + H+ (R01773, EC 1.1.1.3). Catalysed by homoserine dehydrogenase: hom (A3L23_03268).
- L-Homoserine <=> L-Aspartate 4-semialdehyde. L-Homoserine + NADP+ <=> L-Aspartate 4-semialdehyde + NADPH + H+ (R01775, EC 1.1.1.3). Catalysed by homoserine dehydrogenase: hom.

## Modules complete in this genome
- Lysine biosynthesis, succinyl-DAP pathway, aspartate => lysine (M00016)
